AGORA2 Bacteroides fragilis BOB25: Pyruvate metabolism
Organism: Bacteroides fragilis BOB25
14 reactions and 17 genes.

1. alcohol dehydrogenase (glycerol) (ALCD19), EC 1.1.1.1
   D-Glyceraldehyde + proton + Nicotinamide adenine dinucleotide - reduced <=> Glycerol + Nicotinamide adenine dinucleotide  (cytosol)
   Genes: Bacteroides_fragilis_BOB25__.RAST.CDS.4299
   MetaNetX MNXR68334

2. Malic Enzyme (NADP) (ME2), EC 1.1.1.40
   L-malate + Nicotinamide adenine dinucleotide phosphate => Carbon dioxide + Nicotinamide adenine dinucleotide phosphate - reduced + Pyruvate  (cytosol)
   Genes: Bacteroides_fragilis_BOB25__.RAST.CDS.3501
   Rhea 18256; KEGG R00216; MetaNetX MNXR101443

3. D-Lactate Dehydrogenase (LDH_D), EC 1.1.1.28
   D-lactate + Nicotinamide adenine dinucleotide <=> proton + Nicotinamide adenine dinucleotide - reduced + Pyruvate  (cytosol)
   Genes: Bacteroides_fragilis_BOB25__.RAST.CDS.1314
   Rhea 16372; KEGG R00704; MetaNetX MNXR101037

4. pyruvate formate lyase (PFL), EC 2.3.1.54
   Coenzyme A + Pyruvate => Acetyl-CoA + Formate  (cytosol)
   Genes: (Bacteroides_fragilis_BOB25__.RAST.CDS.1245 or Bacteroides_fragilis_BOB25__.RAST.CDS.4372) or (Bacteroides_fragilis_BOB25__.RAST.CDS.1244 or Bacteroides_fragilis_BOB25__.RAST.CDS.4371)
   MetaNetX MNXR4175

5. Acetyl-CoA:carbon-dioxide ligase (ADP-forming) (ACCOACL), EC 6.4.1.2
   Acetyl-CoA + Carboxybiotin-carboxyl-carrier protein => Holocarboxylase (biotin covalent bound to Lys residue of apoC) + Malonyl-CoA  (cytosol)
   Genes: (Bacteroides_fragilis_BOB25__.RAST.CDS.1466 or Bacteroides_fragilis_BOB25__.RAST.CDS.3427 or Bacteroides_fragilis_BOB25__.RAST.CDS.1465) and (Bacteroides_fragilis_BOB25__.RAST.CDS.1465 or Bacteroides_fragilis_BOB25__.RAST.CDS.1466 or Bacteroides_fragilis_BOB25__.RAST.CDS.3427)
   MetaNetX MNXR48676

6. Pyruvate-flavodoxin oxidoreductase (EC 1.2.7.-) (POR4), EC 1.2.7.1
   Acetyl-CoA + Carbon dioxide + Reduced ferredoxin <=> Coenzyme A + Oxidized ferredoxin + proton + Pyruvate  (cytosol)
   Genes: Bacteroides_fragilis_BOB25__.RAST.CDS.3223
   MetaNetX MNXR84837

7. pyruvate oxidase (POX), EC 1.2.2.2
   Water + Pyruvate + Ubiquinone-8 => Acetate + Carbon dioxide + Ubiquinol-8  (cytosol)
   Genes: Bacteroides_fragilis_BOB25__.RAST.CDS.3281
   MetaNetX MNXR55841

8. acetate kinase (ACKr), EC 2.7.2.1
   Acetate + ATP <=> Acetyl phosphate + ADP  (cytosol)
   Genes: Bacteroides_fragilis_BOB25__.RAST.CDS.357
   MetaNetX MNXR390

9. phosphotransacetylase (PTAr), EC 2.3.1.8
   Acetyl-CoA + hydrogenphosphate <=> Acetyl phosphate + Coenzyme A  (cytosol)
   Genes: Bacteroides_fragilis_BOB25__.RAST.CDS.356
   MetaNetX MNXR4502

10. Methylglyoxal Synthase (MGSA), EC 4.2.3.3
   Dihydroxyacetone phosphate => methylglyoxal + hydrogenphosphate  (cytosol)
   Genes: Bacteroides_fragilis_BOB25__.RAST.CDS.3728
   Rhea 17940; KEGG R01016; MetaNetX MNXR101551

11. Lactoylglutathione Lyase (LGTHL), EC 4.4.1.5
   Reduced glutathione + methylglyoxal => (R)-S-lactoylglutathionate(1-)  (cytosol)
   Genes: Bacteroides_fragilis_BOB25__.RAST.CDS.1307
   Rhea 19072; KEGG R02530; MetaNetX MNXR100355

12. Hydroxyacylglutathione Hydrolase (GLYOX), EC 3.1.2.6
   Water + (R)-S-lactoylglutathionate(1-) => Reduced glutathione + proton + D-lactate  (cytosol)
   Genes: Bacteroides_fragilis_BOB25__.RAST.CDS.745
   Rhea 25248; KEGG R01736; MetaNetX MNXR100353

13. D-Lactate dehydrogenase irreversible (D_LACD), EC 1.1.2.4, 1.1.2.5
   2 Ferricytochrome c + D-lactate => 2 Ferrocytochrome C + 2 proton + Pyruvate  (cytosol)
   Genes: Bacteroides_fragilis_BOB25__.RAST.CDS.1314
   MetaNetX MNXR68632

14. D-lactate dehydrogenase (LDH_D2), EC 1.1.2.4
   D-lactate + Ubiquinone-8 => Pyruvate + Ubiquinol-8  (cytosol)
   Genes: Bacteroides_fragilis_BOB25__.RAST.CDS.1314
   MetaNetX MNXR69308